Solute transport > channels > VIC superfamily > voltage-gated potassium cation channel (TPK/KCO)
Olea europaea, MapMan bin assignment (PLAZA 5.0)

Identifier: 24.3.2.3
Parent bin: Solute transport > channels > VIC superfamily

Genes assigned to this bin (8):
Oeu021510.1, Oeu038073.1, Oeu052388.1, Oeu005963.1, Oeu040954.1, Oeu002775.1, Oeu005488.1, Oeu007528.1
